2529381.3 (emmamglass/ProbioticsAndWomensHealth): Histidine metabolism
Organism: Enterobacter wuhouensis
17 reactions and 22 genes.
The model file names no subsystems; reactions are grouped by the subsystem or pathway that their identifiers have in BiGG, VMH, KEGG or MetaCyc, so a group may be only a fragment of its pathway.
The model names genes by KEGG entries, such as ecls:LI67_007510. These are probably homologs, not this organism's own genes.

reaction | equation | compartment | EC | gene rule | PMID
rxn01642_c: 4-imidazolone-5-propanoate amidohydrolase | 4-Imidazolone-5-propanoate + H2O => N-Formimino-L-glutamate | cytosol | 3.5.2.7 | ecls:LI67_007510 or phar:NCTC13077_00288 | -
rxn01640_c: N-Formimino-L-glutamate iminohydrolase | H2O + N-Formimino-L-glutamate <=> N-Formyl-L-glutamate + NH3 | cytosol | 3.5.3.13 | mno:Mnod_1040 | -
rxn02085_c: 4,5-Dihydro-4-oxo-5-imidazolepropanoate hydro-lyase | 4-Imidazolone-5-propanoate <=> Urocanate + H2O | cytosol | 4.2.1.49 | eau:DI57_12095 | -
rxn03195_c: N-Methylhistamine:Oxygen Oxidoreductase (Deaminating) (Copper-Containing) | 3-Methylhistamine + H2O + O2 => Methylimidazoleacetaldehyde + NH3 + H2O2 | cytosol | 1.4.3.4 | pdr:H681_20780 | -
rxn32516_c: Imidazole acetaldehyde:NAD+ oxidoreductase | Imidazole acetaldehyde + H2O + NAD <=> 4-Imidazoleacetate + NADH + 2 H+ | cytosol | 1.2.1.3 | eclz:LI64_02915 | -
rxn19213_c: Phosphoribosyladenosine Triphosphate:Pyrophosphate Phosphoribosyltransferase | ATP + PRPP => PPi + H+ + Phosphoribosyl-ATP | cytosol | 2.4.2.17 | ecan:CWI88_08000 | -
rxn19898_c: Phosphoribosyl-Atp Pyrophosphatase | Phosphoribosyl-ATP + H2O => Phosphoribosyl-AMP + PPi + 2 H+ | cytosol | 3.6.1.31 | vff:VITFI_CDS0187 or ecln:ECNIH4_08115 | -
rxn30697_c: 1-(5-phospho-D-ribosyl)-AMP 1,6-hydrolase | H2O + Phosphoribosyl-AMP <=> phosphoribosylformiminoaicar-phosphate | cytosol | 3.5.4.19 | vff:VITFI_CDS0187 or ecln:ECNIH4_08115 | -
rxn20608_c: 1-(5-Phosphoribosyl)-5-[(5-Phosphoribosylamino)Methylideneamino]Imidazole-4-Carboxamide Ketol-Isomerase | phosphoribosylformiminoaicar-phosphate <=> phosphoribulosylformimino-AICAR-phosphate | cytosol | 5.3.1.16 | ecln:ECNIH4_08125 | -
rxn19830_c: GLUTAMIDOTRANS-RXN | L-Glutamine + phosphoribulosylformimino-AICAR-phosphate => D-erythro-imidazol-glycerol-phosphate + L-Glutamate + H+ + AICAR | cytosol | 2.4.2.-, 4.1.3.-, 4.3.2.10 | eclo:ENC_41440 or ecly:LI62_15780 or rsy:RSUY_05230 | -
rxn38148_c: 5-Amino-2-oxopentanoate:2-oxoglutarate aminotransferase | L-Glutamate + imidazole acetol-phosphate <=> 2-Oxoglutarate + L-histidinol-phosphate | cytosol | 2.6.1.9 | cku:UL82_00420 or eec:EcWSU1_02947 | -
rxn30698_c: HISTIDPHOS-RXN | L-histidinol-phosphate + H2O => L-Histidinol + Phosphate | cytosol | 3.1.3.15 | eclx:LI66_14420 | -
rxn19896_c: Histidinol dehydrogenase | NAD + L-Histidinol <=> NADH + H+ + L-Histidinal | cytosol | 1.1.1.23 | eclz:LI64_13800 or bcv:Bcav_2396 or cdf:CD630_15820 | -
rxn19892_c: Histidinal dehydrogenase | L-Histidinal + H2O + NAD <=> L-Histidine + NADH + 2 H+ | cytosol | 1.1.1.23 | eclz:LI64_13800 or bcv:Bcav_2396 or cdf:CD630_15820 | -
rxn00867_c: L-Histidine Ammonia-Lyase (Urocanate-Forming) | L-Histidine => Urocanate + NH3 | cytosol | 4.3.1.3 | cof:FOZ74_06770 or esh:C1N69_06635 | -
rxn01639_c: N-Formimino-L-glutamate formiminohydrolase | Formamide + L-Glutamate => N-Formimino-L-glutamate + H2O | cytosol | 3.5.3.8 | ebg:FAI37_22875 | -
rxn30708_c: D-erythro-1-(Imidazol-4-yl)glycerol 3-phosphate hydro-lyase | D-erythro-imidazol-glycerol-phosphate => imidazole acetol-phosphate + H2O | cytosol | 4.2.1.19 | eclx:LI66_14420 | -

Genes: eclo:ENC_41440, ecly:LI62_15780, rsy:RSUY_05230, eclx:LI66_14420, ecls:LI67_007510, phar:NCTC13077_00288, vff:VITFI_CDS0187, ecln:ECNIH4_08115, eau:DI57_12095, cku:UL82_00420, eec:EcWSU1_02947, ebg:FAI37_22875, pdr:H681_20780, eclz:LI64_13800, bcv:Bcav_2396, cdf:CD630_15820, mno:Mnod_1040, eclz:LI64_02915, ecan:CWI88_08000, cof:FOZ74_06770, esh:C1N69_06635, ecln:ECNIH4_08125